Methionine Metabolism in Tepidicaulis marinus MA2
Subsystem of EMBL GEMs Tepidicaulis marinus MA2, a genome-scale metabolic model of Tepidicaulis marinus MA2. It holds 14 reactions and 10 genes.
The model file names no subsystems; reactions are grouped by the subsystem or pathway that their identifiers have in BiGG, VMH, KEGG or MetaCyc, so a group may be only a fragment of its pathway.

- S-Adenosyl-L-homocysteine + H2O <=> Adenosine + L-Homocysteine in the cytosol. Adenosylhomocysteinase (EC 3.3.1.1), encoded by WP_045442179.1.
- 5-Methyltetrahydrofolate + L-Homocysteine => H+ + L-Methionine + 5,6,7,8-Tetrahydrofolate in the cytosol. Methionine synthase (EC 2.1.1.13), no gene assigned.
- ATP + H2O + L-Methionine => S-Adenosyl-L-methionine + Phosphate + Diphosphate in the cytosol. Methionine adenosyltransferase (EC 2.5.1.6), encoded by WP_045442000.1.
- Hydrogen peroxide + L-Methionine => H2O + L-Methionine Sulfoxide in the cytosol. Methionine oxidation (spontaneous), spontaneous (no gene).
- L-Methionine Sulfoxide + Reduced thioredoxin => H2O + L-Methionine + Oxidized thioredoxin in the cytosol. L-methionine-S-oxide reductase (EC 1.8.4.14), encoded by WP_045449676.1 or (WP_045442272.1 and WP_045449041.1) or (WP_045448752.1 and WP_045449041.1).
- Hydrogen peroxide + L-Methionine => H2O + L-methionine-R-sulfoxide in the cytosol. Methionine oxidation 2 (spontaneous), spontaneous (no gene).
- L-methionine-R-sulfoxide + Reduced thioredoxin => H2O + L-Methionine + Oxidized thioredoxin in the cytosol. L-methionine-R-sulfoxide reductase (EC 1.8.4.14), encoded by WP_045449676.1.
- 5-Methyltetrahydrofolate + L-Homocysteine => L-Methionine + 5,6,7,8-Tetrahydrofolate in the cytosol. METS (EC 2.1.1.13), no gene assigned.
- Acetyl-CoA + L-Homoserine <=> CoA + O Acetyl L homoserine in the cytosol. Homoserine O trans acetylase (EC 2.3.1.31), encoded by WP_045442763.1 or (WP_045443560.1 and WP_081875389.1).
- Hydrogen sulfide + O Acetyl L homoserine => Acetate + H+ + L-Homocysteine in the cytosol. O acetylhomoserine  thiol  lyase (EC 2.5.1.49), encoded by WP_045442763.1.
- L-Homoserine + Succinyl-CoA => CoA + O-Succinyl-L-homoserine in the cytosol. Homoserine O-succinyltransferase (EC 2.3.1.46), no gene assigned.
- L-Cysteine + O-Succinyl-L-homoserine => L-Cystathionine + H+ + Succinate in the cytosol. O-succinylhomoserine lyase (L-cysteine) (EC 2.5.1.48), encoded by WP_045442763.1.
- L-Cystathionine + H2O => L-Homocysteine + Ammonium + Pyruvate in the cytosol. Cystathionine b-lyase (EC 4.4.1.8), encoded by WP_045442635.1 or WP_045442763.1.
- Hydrogen sulfide + O-Succinyl-L-homoserine => H+ + L-Homocysteine + Succinate in the cytosol. O-succinylhomoserine lyase (H2S) (EC 2.5.1.48), encoded by WP_045442763.1.